TTI1: predicted functional interactions
Reactome functional interaction network. Organism: Homo sapiens.

- TTI1 has a predicted functional interaction (classifier score) with HSPA1B (0.89), MTOR (0.94), RPAP3 (0.95), RUVBL1 (0.94), RUVBL2 (0.92), TELO2 (0.99), TTI2 (0.93), URI1 (0.89).